Organism: Glycine max
Source: PlantRegMap (part 2 of 2)
Method: promoter motif matches that lie in conserved elements or pass the FunTFBS conservation filter

Targets with a motif in a conserved element, continued:
Glyma.04G165300, Glyma.04G170600, Glyma.04G171100, Glyma.04G173100, Glyma.04G174500, Glyma.04G178600, Glyma.04G190600, Glyma.04G195400, Glyma.04G195500, Glyma.04G203700, Glyma.04G206800, Glyma.04G208300, Glyma.04G210000, Glyma.04G210200, Glyma.04G210700, Glyma.04G215300, Glyma.04G221800, Glyma.04G221900, Glyma.04G223400, Glyma.04G231300, Glyma.04G236500, Glyma.04G236700, Glyma.04G236800, Glyma.04G244900, Glyma.04G252700,
Glyma.04G252800, Glyma.04G253700, Glyma.04G254000, Glyma.04G254400, Glyma.04G254500, Glyma.04G255500, Glyma.05G001300, Glyma.05G001500, Glyma.05G002300, Glyma.05G002400, Glyma.05G006300, Glyma.05G007700, Glyma.05G009000, Glyma.05G010200, Glyma.05G016700, Glyma.05G017600, Glyma.05G020000, Glyma.05G021300, Glyma.05G026600, Glyma.05G030800, Glyma.05G031000, Glyma.05G032400, Glyma.05G038900, Glyma.05G050000, Glyma.05G054200,
Glyma.05G059200, Glyma.05G060600, Glyma.05G064500, Glyma.05G081400, Glyma.05G083200, Glyma.05G086900, Glyma.05G088600, Glyma.05G096300, Glyma.05G096600, Glyma.05G104800, Glyma.05G105400, Glyma.05G106200, Glyma.05G107500, Glyma.05G110200, Glyma.05G117300, Glyma.05G120500, Glyma.05G131700, Glyma.05G143000, Glyma.05G155300, Glyma.05G156200, Glyma.05G159500, Glyma.05G166600, Glyma.05G172900, Glyma.05G175400, Glyma.05G178600,
Glyma.05G189600, Glyma.05G193300, Glyma.05G195300, Glyma.05G202000, Glyma.05G219900, Glyma.05G223800, Glyma.05G228000, Glyma.05G236200, Glyma.05G241000, Glyma.05G241800, Glyma.05G243200, Glyma.06G001000, Glyma.06G001300, Glyma.06G002800, Glyma.06G005300, Glyma.06G005900, Glyma.06G009700, Glyma.06G017000, Glyma.06G018700, Glyma.06G021100, Glyma.06G025500, Glyma.06G027500, Glyma.06G029600, Glyma.06G031400, Glyma.06G033300,
Glyma.06G034300, Glyma.06G036100, Glyma.06G039300, Glyma.06G040600, Glyma.06G042400, Glyma.06G043000, Glyma.06G051200, Glyma.06G052100, Glyma.06G054200, Glyma.06G055000, Glyma.06G055600, Glyma.06G058700, Glyma.06G066900, Glyma.06G069500, Glyma.06G074800, Glyma.06G093700, Glyma.06G093800, Glyma.06G094800, Glyma.06G099400, Glyma.06G104500, Glyma.06G109800, Glyma.06G116700, Glyma.06G116800, Glyma.06G118200, Glyma.06G119600,
Glyma.06G126000, Glyma.06G127500, Glyma.06G127600, Glyma.06G127800, Glyma.06G136800, Glyma.06G140800, Glyma.06G142800, Glyma.06G143000, Glyma.06G143200, Glyma.06G144300, Glyma.06G144500, Glyma.06G148400, Glyma.06G150800, Glyma.06G150900, Glyma.06G156000, Glyma.06G163600, Glyma.06G165800, Glyma.06G170600, Glyma.06G174600, Glyma.06G175500, Glyma.06G177800, Glyma.06G178700, Glyma.06G191200, Glyma.06G194900, Glyma.06G198200,
Glyma.06G234200, Glyma.06G234400, Glyma.06G249900, Glyma.06G253800, Glyma.06G257800, Glyma.06G263800, Glyma.06G266600, Glyma.06G269100, Glyma.06G269700, Glyma.06G270100, Glyma.06G275200, Glyma.06G275700, Glyma.06G283600, Glyma.06G283900, Glyma.06G289800, Glyma.06G290000, Glyma.06G291600, Glyma.06G298300, Glyma.06G304400, Glyma.06G310900, Glyma.06G311500, Glyma.06G313300, Glyma.06G324200, Glyma.07G001700, Glyma.07G005200,
Glyma.07G010300, Glyma.07G011100, Glyma.07G011200, Glyma.07G017600, Glyma.07G018000, Glyma.07G029200, Glyma.07G030600, Glyma.07G038200, Glyma.07G040000, Glyma.07G041100, Glyma.07G041500, Glyma.07G041600, Glyma.07G042200, Glyma.07G042400, Glyma.07G043200, Glyma.07G058100, Glyma.07G062800, Glyma.07G067600, Glyma.07G070000, Glyma.07G071300, Glyma.07G074800, Glyma.07G078200, Glyma.07G081600, Glyma.07G082200, Glyma.07G089000,
Glyma.07G091300, Glyma.07G092500, Glyma.07G096300, Glyma.07G099100, Glyma.07G104800, Glyma.07G107100, Glyma.07G108700, Glyma.07G116700, Glyma.07G117100, Glyma.07G117700, Glyma.07G120200, Glyma.07G127400, Glyma.07G128400, Glyma.07G131800, Glyma.07G135700, Glyma.07G157000, Glyma.07G161700, Glyma.07G164600, Glyma.07G165600, Glyma.07G167700, Glyma.07G169200, Glyma.07G172100, Glyma.07G172600, Glyma.07G173200, Glyma.07G183700,
Glyma.07G199400, Glyma.07G205800, Glyma.07G207600, Glyma.07G210700, Glyma.07G212100, Glyma.07G215000, Glyma.07G216000, Glyma.07G221100, Glyma.07G224300, Glyma.07G229700, Glyma.07G237600, Glyma.07G242600, Glyma.07G246700, Glyma.07G271100, Glyma.07G271600, Glyma.08G002900, Glyma.08G003000, Glyma.08G009400, Glyma.08G018400, Glyma.08G031400, Glyma.08G034000, Glyma.08G034900, Glyma.08G035700, Glyma.08G040800, Glyma.08G045600,
Glyma.08G047700, Glyma.08G049500, Glyma.08G051000, Glyma.08G056700, Glyma.08G059400, Glyma.08G072400, Glyma.08G072900, Glyma.08G075000, Glyma.08G103200, Glyma.08G107100, Glyma.08G107900, Glyma.08G113200, Glyma.08G124100, Glyma.08G131800, Glyma.08G135300, Glyma.08G136100, Glyma.08G139000, Glyma.08G139100, Glyma.08G139800, Glyma.08G152400, Glyma.08G168300, Glyma.08G191800, Glyma.08G196400, Glyma.08G202100, Glyma.08G206600,
Glyma.08G211700, Glyma.08G218900, Glyma.08G226900, Glyma.08G231400, Glyma.08G232600, Glyma.08G234200, Glyma.08G235800, Glyma.08G238300, Glyma.08G239500, Glyma.08G240200, Glyma.08G240900, Glyma.08G246200, Glyma.08G259500, Glyma.08G263800, Glyma.08G268600, Glyma.08G274400, Glyma.08G276500, Glyma.08G278100, Glyma.08G279500, Glyma.08G280400, Glyma.08G281500, Glyma.08G287800, Glyma.08G294800, Glyma.08G298800, Glyma.08G299200,
Glyma.08G299400, Glyma.08G306200, Glyma.08G306300, Glyma.08G317400, Glyma.08G321000, Glyma.08G322500, Glyma.08G330800, Glyma.08G333700, Glyma.08G333800, Glyma.08G334300, Glyma.08G334700, Glyma.08G344900, Glyma.08G354400, Glyma.08G364100, Glyma.08G366800, Glyma.09G005500, Glyma.09G006300, Glyma.09G006600, Glyma.09G007900, Glyma.09G009500, Glyma.09G011300, Glyma.09G014800, Glyma.09G016600, Glyma.09G020800, Glyma.09G034400,
Glyma.09G039600, Glyma.09G039700, Glyma.09G042700, Glyma.09G043400, Glyma.09G044200, Glyma.09G044800, Glyma.09G046300, Glyma.09G049600, Glyma.09G050800, Glyma.09G062600, Glyma.09G067000, Glyma.09G073000, Glyma.09G097300, Glyma.09G101000, Glyma.09G108600, Glyma.09G108900, Glyma.09G109200, Glyma.09G110100, Glyma.09G113700, Glyma.09G114200, Glyma.09G124100, Glyma.09G127100, Glyma.09G131400, Glyma.09G133600, Glyma.09G135400,
Glyma.09G137100, Glyma.09G138100, Glyma.09G143100, Glyma.09G154100, Glyma.09G154600, Glyma.09G158200, Glyma.09G165900, Glyma.09G169600, Glyma.09G172500, Glyma.09G177800, Glyma.09G184500, Glyma.09G185200, Glyma.09G188900, Glyma.09G190600, Glyma.09G194100, Glyma.09G200500, Glyma.09G204200, Glyma.09G207400, Glyma.09G212100, Glyma.09G214500, Glyma.09G225500, Glyma.09G231700, Glyma.09G233600, Glyma.09G234400, Glyma.09G240900,
Glyma.09G242700, Glyma.09G254600, Glyma.09G265300, Glyma.09G271600, Glyma.09G274300, Glyma.09G282900, Glyma.09G283000, Glyma.09G283500, Glyma.09G284500, Glyma.10G003400, Glyma.10G006300, Glyma.10G009200, Glyma.10G009800, Glyma.10G011400, Glyma.10G014100, Glyma.10G014200, Glyma.10G018200, Glyma.10G018300, Glyma.10G020500, Glyma.10G024900, Glyma.10G025400, Glyma.10G026800, Glyma.10G027000, Glyma.10G027400, Glyma.10G029200,
Glyma.10G030800, Glyma.10G036200, Glyma.10G038500, Glyma.10G041500, Glyma.10G044200, Glyma.10G046300, Glyma.10G048900, Glyma.10G055300, Glyma.10G055400, Glyma.10G060100, Glyma.10G060200, Glyma.10G063200, Glyma.10G066000, Glyma.10G069300, Glyma.10G075200, Glyma.10G076600, Glyma.10G080600, Glyma.10G082000, Glyma.10G093900, Glyma.10G106300, Glyma.10G109000, Glyma.10G111200, Glyma.10G111800, Glyma.10G112600, Glyma.10G123200,
Glyma.10G130100, Glyma.10G132200, Glyma.10G136100, Glyma.10G143900, Glyma.10G144400, Glyma.10G158000, Glyma.10G159900, Glyma.10G163100, Glyma.10G163300, Glyma.10G167900, Glyma.10G177200, Glyma.10G187000, Glyma.10G188000, Glyma.10G196300, Glyma.10G196500, Glyma.10G213600, Glyma.10G213800, Glyma.10G214100, Glyma.10G219800, Glyma.10G219900, Glyma.10G220700, Glyma.10G227800, Glyma.10G228500, Glyma.10G240200, Glyma.10G242900,
Glyma.10G246300, Glyma.10G248000, Glyma.10G248100, Glyma.10G251900, Glyma.10G256200, Glyma.10G261000, Glyma.10G261400, Glyma.10G265000, Glyma.10G274000, Glyma.10G275200, Glyma.10G279100, Glyma.10G285300, Glyma.10G288100, Glyma.10G288500, Glyma.10G292200, Glyma.10G292400, Glyma.10G292500, Glyma.10G295900, Glyma.11G000400, Glyma.11G000900, Glyma.11G007800, Glyma.11G011000, Glyma.11G012500, Glyma.11G015900, Glyma.11G016200,
Glyma.11G019500, Glyma.11G034700, Glyma.11G034800, Glyma.11G036800, Glyma.11G043300, Glyma.11G046300, Glyma.11G048800, Glyma.11G051300, Glyma.11G052600, Glyma.11G054200, Glyma.11G055600, Glyma.11G062800, Glyma.11G064500, Glyma.11G064900, Glyma.11G065200, Glyma.11G066900, Glyma.11G070800, Glyma.11G072500, Glyma.11G073300, Glyma.11G073800, Glyma.11G073900, Glyma.11G075500, Glyma.11G080200, Glyma.11G086300, Glyma.11G086400,
Glyma.11G086900, Glyma.11G088800, Glyma.11G094800, Glyma.11G097300, Glyma.11G098900, Glyma.11G105600, Glyma.11G106900, Glyma.11G109900, Glyma.11G111700, Glyma.11G111800, Glyma.11G124700, Glyma.11G126200, Glyma.11G133200, Glyma.11G134800, Glyma.11G139000, Glyma.11G140300, Glyma.11G145600, Glyma.11G149900, Glyma.11G159000, Glyma.11G163700, Glyma.11G167800, Glyma.11G170300, Glyma.11G171400, Glyma.11G172200, Glyma.11G174000,
Glyma.11G184500, Glyma.11G188100, Glyma.11G200100, Glyma.11G203100, Glyma.11G212900, Glyma.11G216400, Glyma.11G219500, Glyma.11G225100, Glyma.11G230200, Glyma.11G231600, Glyma.11G237700, Glyma.11G238000, Glyma.11G242400, Glyma.11G246100, Glyma.11G247100, Glyma.11G248500, Glyma.11G250400, Glyma.11G253900, Glyma.12G002300, Glyma.12G003200, Glyma.12G005200, Glyma.12G010300, Glyma.12G011100, Glyma.12G018800, Glyma.12G022500,
Glyma.12G023300, Glyma.12G025000, Glyma.12G025100, Glyma.12G025200, Glyma.12G030400, Glyma.12G030500, Glyma.12G038000, Glyma.12G038300, Glyma.12G038600, Glyma.12G043300, Glyma.12G046700, Glyma.12G050700, Glyma.12G054900, Glyma.12G057700, Glyma.12G063100, Glyma.12G064000, Glyma.12G071900, Glyma.12G074300, Glyma.12G075200, Glyma.12G076500, Glyma.12G084200, Glyma.12G089400, Glyma.12G098500, Glyma.12G099800, Glyma.12G115700,
Glyma.12G117000, Glyma.12G129700, Glyma.12G139200, Glyma.12G139700, Glyma.12G141900, Glyma.12G151300, Glyma.12G154000, Glyma.12G164400, Glyma.12G169900, Glyma.12G171000, Glyma.12G173700, Glyma.12G174000, Glyma.12G179900, Glyma.12G182300, Glyma.12G184600, Glyma.12G190900, Glyma.12G196700, Glyma.12G205800, Glyma.12G206300, Glyma.12G206400, Glyma.12G215100, Glyma.12G218100, Glyma.12G220100, Glyma.12G221400, Glyma.12G226800,
Glyma.12G229500, Glyma.12G235700, Glyma.12G240400, Glyma.13G011200, Glyma.13G011300, Glyma.13G011600, Glyma.13G012100, Glyma.13G016100, Glyma.13G016300, Glyma.13G017300, Glyma.13G020800, Glyma.13G021100, Glyma.13G021800, Glyma.13G021900, Glyma.13G022100, Glyma.13G022700, Glyma.13G023200, Glyma.13G046200, Glyma.13G048600, Glyma.13G053300, Glyma.13G055200, Glyma.13G060800, Glyma.13G070600, Glyma.13G083400, Glyma.13G089800,
Glyma.13G091900, Glyma.13G092200, Glyma.13G099200, Glyma.13G100100, Glyma.13G103100, Glyma.13G110900, Glyma.13G111700, Glyma.13G111800, Glyma.13G112900, Glyma.13G113800, Glyma.13G116100, Glyma.13G117300, Glyma.13G118200, Glyma.13G118600, Glyma.13G119400, Glyma.13G124600, Glyma.13G124900, Glyma.13G126500, Glyma.13G130700, Glyma.13G131300, Glyma.13G131800, Glyma.13G144200, Glyma.13G147300, Glyma.13G155000, Glyma.13G159400,
Glyma.13G169400, Glyma.13G177000, Glyma.13G199300, Glyma.13G201900, Glyma.13G204200, Glyma.13G206100, Glyma.13G209100, Glyma.13G210900, Glyma.13G211000, Glyma.13G214400, Glyma.13G216000, Glyma.13G217700, Glyma.13G234500, Glyma.13G237600, Glyma.13G239200, Glyma.13G244500, Glyma.13G249600, Glyma.13G252900, Glyma.13G254900, Glyma.13G272600, Glyma.13G279100, Glyma.13G280000, Glyma.13G283300, Glyma.13G285000, Glyma.13G288300,
Glyma.13G292200, Glyma.13G298100, Glyma.13G308100, Glyma.13G309900, Glyma.13G311000, Glyma.13G311900, Glyma.13G314100, Glyma.13G318600, Glyma.13G325200, Glyma.13G334400, Glyma.13G334900, Glyma.13G336200, Glyma.13G343100, Glyma.13G346700, Glyma.13G358500, Glyma.13G361100, Glyma.13G364500, Glyma.13G367400, Glyma.14G001800, Glyma.14G006300, Glyma.14G007500, Glyma.14G010400, Glyma.14G013400, Glyma.14G025300, Glyma.14G028600,
Glyma.14G039000, Glyma.14G045400, Glyma.14G057400, Glyma.14G061600, Glyma.14G063400, Glyma.14G066400, Glyma.14G076100, Glyma.14G076700, Glyma.14G089000, Glyma.14G090600, Glyma.14G096400, Glyma.14G097900, Glyma.14G103000, Glyma.14G106200, Glyma.14G106500, Glyma.14G106900, Glyma.14G121500, Glyma.14G123000, Glyma.14G124000, Glyma.14G128500, Glyma.14G132200, Glyma.14G142000, Glyma.14G142900, Glyma.14G143600, Glyma.14G154600,
Glyma.14G156400, Glyma.14G164200, Glyma.14G175900, Glyma.14G177000, Glyma.14G178800, Glyma.14G180100, Glyma.14G189500, Glyma.14G190200, Glyma.14G190500, Glyma.14G197400, Glyma.14G200400, Glyma.14G213200, Glyma.14G214500, Glyma.14G216200, Glyma.14G216400, Glyma.14G222100, Glyma.15G005500, Glyma.15G005900, Glyma.15G006700, Glyma.15G011100, Glyma.15G013400, Glyma.15G014800, Glyma.15G022500, Glyma.15G024000, Glyma.15G029800,
Glyma.15G034200, Glyma.15G043000, Glyma.15G047400, Glyma.15G051100, Glyma.15G059300, Glyma.15G059900, Glyma.15G064600, Glyma.15G066900, Glyma.15G071800, Glyma.15G077400, Glyma.15G087100, Glyma.15G094900, Glyma.15G095200, Glyma.15G095800, Glyma.15G096500, Glyma.15G098400, Glyma.15G101100, Glyma.15G101600, Glyma.15G107700, Glyma.15G111000, Glyma.15G113300, Glyma.15G115800, Glyma.15G120100, Glyma.15G123300, Glyma.15G126300,
Glyma.15G127200, Glyma.15G139100, Glyma.15G144500, Glyma.15G144800, Glyma.15G145500, Glyma.15G150300, Glyma.15G150800, Glyma.15G156400, Glyma.15G157900, Glyma.15G158100, Glyma.15G163600, Glyma.15G165400, Glyma.15G166600, Glyma.15G167700, Glyma.15G169100, Glyma.15G177800, Glyma.15G179300, Glyma.15G189000, Glyma.15G190500, Glyma.15G197100, Glyma.15G198900, Glyma.15G201900, Glyma.15G208000, Glyma.15G225600, Glyma.15G225900,
Glyma.15G226000, Glyma.15G226200, Glyma.15G229500, Glyma.15G234200, Glyma.15G246400, Glyma.15G256500, Glyma.15G260400, Glyma.15G261300, Glyma.15G265100, Glyma.15G266600, Glyma.15G272900, Glyma.16G000100, Glyma.16G003400, Glyma.16G004100, Glyma.16G010100, Glyma.16G013300, Glyma.16G017400, Glyma.16G018000, Glyma.16G022800, Glyma.16G030400, Glyma.16G052500, Glyma.16G052600, Glyma.16G066200, Glyma.16G075600, Glyma.16G080200,
Glyma.16G083400, Glyma.16G086300, Glyma.16G086400, Glyma.16G086600, Glyma.16G093100, Glyma.16G097100, Glyma.16G097400, Glyma.16G101200, Glyma.16G103600, Glyma.16G114000, Glyma.16G114100, Glyma.16G114700, Glyma.16G128800, Glyma.16G133900, Glyma.16G134400, Glyma.16G134600, Glyma.16G134700, Glyma.16G137800, Glyma.16G139600, Glyma.16G144700, Glyma.16G149500, Glyma.16G155000, Glyma.16G159100, Glyma.16G162200, Glyma.16G177100,
Glyma.16G179800, Glyma.16G183000, Glyma.16G185300, Glyma.16G185500, Glyma.16G187000, Glyma.16G188100, Glyma.16G189800, Glyma.16G199400, Glyma.16G201500, Glyma.16G204600, Glyma.16G204700, Glyma.16G205100, Glyma.16G208700, Glyma.16G209500, Glyma.16G216700, Glyma.17G006600, Glyma.17G010100, Glyma.17G040800, Glyma.17G048000, Glyma.17G052100, Glyma.17G058300, Glyma.17G059800, Glyma.17G067600, Glyma.17G074200, Glyma.17G078100,
Glyma.17G080300, Glyma.17G090900, Glyma.17G094200, Glyma.17G096900, Glyma.17G104800, Glyma.17G107400, Glyma.17G112100, Glyma.17G113600, Glyma.17G118100, Glyma.17G125500, Glyma.17G126700, Glyma.17G131800, Glyma.17G136600, Glyma.17G142900, Glyma.17G149200, Glyma.17G153100, Glyma.17G158900, Glyma.17G159700, Glyma.17G164800, Glyma.17G169000, Glyma.17G170000, Glyma.17G179000, Glyma.17G180500, Glyma.17G181200, Glyma.17G182000,
Glyma.17G198200, Glyma.17G201200, Glyma.17G206000, Glyma.17G209300, Glyma.17G211700, Glyma.17G212900, Glyma.17G219600, Glyma.17G224800, Glyma.17G236500, Glyma.17G238600, Glyma.17G240400, Glyma.17G243400, Glyma.17G255000, Glyma.17G255500, Glyma.17G260300, Glyma.17G261500, Glyma.17G262300, Glyma.18G001300, Glyma.18G003200, Glyma.18G004300, Glyma.18G007800, Glyma.18G008600, Glyma.18G011100, Glyma.18G012100, Glyma.18G014300,
Glyma.18G014700, Glyma.18G015500, Glyma.18G022700, Glyma.18G024200, Glyma.18G029200, Glyma.18G034400, Glyma.18G035000, Glyma.18G037000, Glyma.18G050100, Glyma.18G050400, Glyma.18G052100, Glyma.18G061100, Glyma.18G062500, Glyma.18G066100, Glyma.18G066500, Glyma.18G070400, Glyma.18G072600, Glyma.18G090000, Glyma.18G091000, Glyma.18G093200, Glyma.18G096800, Glyma.18G097400, Glyma.18G104500, Glyma.18G107200, Glyma.18G108100,
Glyma.18G111300, Glyma.18G117700, Glyma.18G124800, Glyma.18G127300, Glyma.18G133200, Glyma.18G134000, Glyma.18G136700, Glyma.18G137700, Glyma.18G146400, Glyma.18G150200, Glyma.18G155900, Glyma.18G156000, Glyma.18G166800, Glyma.18G182600, Glyma.18G183300, Glyma.18G187000, Glyma.18G189100, Glyma.18G198500, Glyma.18G205400, Glyma.18G211600, Glyma.18G215000, Glyma.18G217700, Glyma.18G238400, Glyma.18G246600, Glyma.18G248600,
Glyma.18G251700, Glyma.18G258800, Glyma.18G263000, Glyma.18G267600, Glyma.18G287300, Glyma.18G288200, Glyma.18G296900, Glyma.19G004200, Glyma.19G007600, Glyma.19G008100, Glyma.19G009600, Glyma.19G016900, Glyma.19G025700, Glyma.19G037600, Glyma.19G043600, Glyma.19G044700, Glyma.19G045600, Glyma.19G046600, Glyma.19G046800, Glyma.19G049400, Glyma.19G050700, Glyma.19G057600, Glyma.19G059500, Glyma.19G060100, Glyma.19G060800,
Glyma.19G087800, Glyma.19G088100, Glyma.19G089700, Glyma.19G091700, Glyma.19G095400, Glyma.19G096900, Glyma.19G100900, Glyma.19G106100, Glyma.19G108000, Glyma.19G112300, Glyma.19G120100, Glyma.19G127400, Glyma.19G127700, Glyma.19G127800, Glyma.19G140400, Glyma.19G142000, Glyma.19G143500, Glyma.19G145400, Glyma.19G146300, Glyma.19G152800, Glyma.19G160400, Glyma.19G167100, Glyma.19G171100, Glyma.19G196400, Glyma.19G198100,
Glyma.19G198300, Glyma.19G203500, Glyma.19G206800, Glyma.19G212400, Glyma.19G221700, Glyma.19G232900, Glyma.19G247400, Glyma.19G257200, Glyma.19G263600, Glyma.20G006600, Glyma.20G013000, Glyma.20G013500, Glyma.20G014500, Glyma.20G016300, Glyma.20G019500, Glyma.20G028100, Glyma.20G029600, Glyma.20G043300, Glyma.20G045900, Glyma.20G054300, Glyma.20G061800, Glyma.20G065400, Glyma.20G070400, Glyma.20G077700, Glyma.20G079700,
Glyma.20G084300, Glyma.20G087500, Glyma.20G093500, Glyma.20G102800, Glyma.20G104400, Glyma.20G112600, Glyma.20G115000, Glyma.20G115100, Glyma.20G115200, Glyma.20G116000, Glyma.20G120000, Glyma.20G124000, Glyma.20G125100, Glyma.20G125600, Glyma.20G128400, Glyma.20G141300, Glyma.20G152200, Glyma.20G155300, Glyma.20G159200, Glyma.20G170000, Glyma.20G171400, Glyma.20G175500, Glyma.20G176500, Glyma.20G177500, Glyma.20G177800,
Glyma.20G186800, Glyma.20G187700, Glyma.20G188000, Glyma.20G188500, Glyma.20G192000, Glyma.20G193700, Glyma.20G199700, Glyma.20G200500, Glyma.20G203500, Glyma.20G203600, Glyma.20G212900, Glyma.20G222000, Glyma.20G223000, Glyma.20G223900, Glyma.20G225700, Glyma.20G230100, Glyma.20G236900, Glyma.20G242400, Glyma.20G242800, Glyma.20G245300, Glyma.U002100, Glyma.U003100, Glyma.U010500, Glyma.U015600, Glyma.U017800,
Glyma.U020000, Glyma.U024600, Glyma.U030600, Glyma.U044900

Regulon: Glyma.04G028100 targets
